Formaldehyde degradation in Bradyrhizobium cytisi

Class: One-carbon metabolism. Proteins placed by automatic annotation (unreviewed entries).

Sub-pathway: formate from formaldehyde (glutathione route)
Step 1 of 3: S-(hydroxymethyl)glutathione synthase (EC 4.4.1.22). Genes: gfa (FXB38_37875, A0A5S4W0W2)
  S-(hydroxymethyl)glutathione = glutathione + formaldehyde [RHEA:22488]
